# Amino acid metabolism > biosynthesis > glutamate family > glutamate-derived amino acids > arginine > ornithine carbamoyltransferase

Organism: Brachypodium distachyon
Source: MapMan bin assignment (PLAZA 5.0)

Genes assigned to this bin (1):
- LOC100846818 (ornithine carbamoyltransferase, chloroplastic)

Identifier: 4.1.1.1.2.2
Parent bin: Amino acid metabolism > biosynthesis > glutamate family > glutamate-derived amino acids > arginine
